# Caballeronia sp. M1242

Carbohydrate-active enzymes of this genome, by CAZy family (locus or protein name [GenBank protein]).
Taxonomy ID: 2814653
Lineage: cellular organisms; Bacteria; Pseudomonadati; Pseudomonadota; Betaproteobacteria; Burkholderiales; Burkholderiaceae; Caballeronia; unclassified Caballeronia
Glycoside Hydrolases (GH) in 42 proteins; GlycosylTransferases (GT) in 81 proteins; Polysaccharide Lyases (PL) in 1 proteins; Carbohydrate Esterases (CE) in 5 proteins; Auxiliary Activitys (AA) in 1 proteins; Carbohydrate-Binding Modules (CBM) in 11 proteins

GH1
  JYK05_18195 [QSN63058.1]
GH2
  JYK05_24805 [QSN65160.1]
GH3
  JYK05_09065 (NagZ) [QSN60513.1]
GH8
  JYK05_18050 (BcsZ) [QSN63034.1]
GH13
  JYK05_14400 (TreS) [QSN63812.1]
  JYK05_14375 (TreY) [QSN63423.1]
GH15
  JYK05_21230 [QSN64584.1]
  JYK05_16440 [QSN63791.1]
  JYK05_04120 [QSN62086.1]
GH19
  JYK05_23400 [QSN64251.1]
GH23
  JYK05_12555 [QSN61140.1]
  JYK05_19145 (fragment) [QSN63223.1]
  JYK05_03570 [QSN61987.1]
  JYK05_03075 [QSN61906.1]
GH23+CBM50+CBM50
  JYK05_08945 [QSN60493.1]
GH28
  JYK05_17815 [QSN62993.1]
GH37
  JYK05_25070 (TreA) [QSN64742.1]
  JYK05_25520 (TreF) [QSN64825.1]
GH39
  JYK05_22275 [QSN64043.1]
  JYK05_06605 [QSN62532.1]
GH73
  JYK05_12805 (FlgJ) [QSN61190.1]
GH77
  JYK05_14380 (MalQ) [QSN63424.1]
GH102
  JYK05_11385 [QSN60927.1]
  JYK05_23215 [QSN64699.1]
GH103
  JYK05_09515 (MltB) [QSN60595.1]
GH108
  JYK05_00045 [QSN61351.1]
GH133
  JYK05_17780 [QSN62986.1]
GH135
  JYK05_20970 (fragment) [QSN64535.1]
GH166+CE21
  JYK05_24360 [QSN65085.1]
GH176
  JYK05_17110 [QSN62863.1]
GHnc
  JYK05_13270 [QSN61271.1]
  JYK05_17775 [QSN62985.1]
  JYK05_05790 [QSN62387.1]
  JYK05_06410 (MltG) [QSN62497.1]
GHnc+GH13
  JYK05_14405 [QSN63428.1]
GT2
  JYK05_09860 [QSN60654.1]
  JYK05_10080 [QSN60691.1]
  JYK05_10045 [QSN60684.1]
  JYK05_12625 [QSN61154.1]
  JYK05_10075 [QSN60690.1]
  JYK05_10025 [QSN60680.1]
  JYK05_24965 [QSN64724.1]
  JYK05_20920 [QSN64528.1]
  JYK05_18550 [QSN63124.1]
  JYK05_19255 [QSN63241.1]
  JYK05_22065 [QSN64005.1]
  JYK05_18040 (BcsA) [QSN63032.1]
  JYK05_16950 [QSN62837.1]
  JYK05_04195 [QSN62100.1]
  JYK05_06080 [QSN62441.1]
  JYK05_16975 [QSN62842.1]
GT2+GT41
  JYK05_13000 [QSN61224.1]
GT4
  JYK05_09885 [QSN60658.1]
  JYK05_09625 [QSN60613.1]
  JYK05_09910 [QSN60663.1]
  JYK05_08385 [QSN60399.1]
  JYK05_09865 [QSN60655.1]
  JYK05_09940 [QSN60668.1]
  JYK05_08985 [QSN60500.1]
  JYK05_07395 [QSN60231.1]
  JYK05_00545 [QSN61443.1]
  JYK05_26210 [QSN64945.1]
  JYK05_26215 [QSN64946.1]
  JYK05_24335 (PelF) [QSN65081.1]
  JYK05_22295 [QSN64685.1]
  JYK05_25400 [QSN64802.1]
  JYK05_26220 [QSN64947.1]
  JYK05_14345 [QSN63417.1]
  JYK05_14350 [QSN63418.1]
  JYK05_22285 [QSN64045.1]
  JYK05_18015 [QSN63027.1]
  JYK05_22305 [QSN64048.1]
  JYK05_21865 [QSN63969.1]
  JYK05_21925 [QSN63980.1]
  JYK05_18190 [QSN63057.1]
  JYK05_14340 [QSN63416.1]
  JYK05_21920 [QSN63979.1]
  JYK05_16985 [QSN62844.1]
  JYK05_10205 [QSN62720.1]
  JYK05_09935 [QSN62713.1]
  JYK05_04210 [QSN62103.1]
  JYK05_06450 [QSN62504.1]
  JYK05_16955 [QSN62838.1]
  JYK05_04215 [QSN62104.1]
GT5
  JYK05_17405 (GlgA) [QSN62915.1]
  JYK05_14410 (GlgA) [QSN63429.1]
GT9
  JYK05_09840 (WaaC) [QSN60651.1]
  JYK05_15235 (fragment) [QSN63567.1]
  JYK05_04205 (WaaC) [QSN62102.1]
  JYK05_02190 (WaaF) [QSN61750.1]
  JYK05_16965 (WaaF) [QSN62840.1]
GT19
  JYK05_05495 (LpxB) [QSN62332.1]
GT20
  JYK05_08995 (OtsA) [QSN60502.1]
  JYK05_03780 (OtsA) [QSN62024.1]
  JYK05_06445 (OtsA) [QSN62503.1]
GT28
  JYK05_11260 (MurG) [QSN60907.1]
  JYK05_24695 [QSN65142.1]
GT30
  JYK05_09830 (WaaA) [QSN62710.1]
GT35
  JYK05_24565 [QSN65120.1]
  JYK05_15350 [QSN63586.1]
GT41
  JYK05_23705 (fragment) [QSN64967.1]
  JYK05_06620 [QSN62534.1]
GT51
  JYK05_07310 (PbpC) [QSN60214.1]
  JYK05_11000 (MtgA) [QSN60859.1]
  JYK05_11900 [QSN61019.1]
  JYK05_25530 [QSN64827.1]
  JYK05_05745 [QSN62379.1]
GT83
  JYK05_06095 [QSN62444.1]
GT87
  JYK05_10305 [QSN60732.1]
GT104
  JYK05_09045 (EarP) [QSN60509.1]
GT119
  JYK05_11265 (FtsW) [QSN60908.1]
  JYK05_00170 (RodA) [QSN62568.1]
GT121
  JYK05_04220 [QSN62105.1]
GTnc
  JYK05_09895 [QSN60660.1]
  JYK05_11490 [QSN60946.1]
PL1
  JYK05_25365 [QSN64796.1]
CE4
  JYK05_18585 [QSN63130.1]
  JYK05_05640 (PuuE) [QSN62360.1]
CE9
  JYK05_01010 (NagA) [QSN61531.1]
CE11
  JYK05_11225 [QSN60901.1]
AA10+CBM5+CBM5
  JYK05_03065 [QSN61904.1]
CBM5+GH19
  JYK05_03080 (fragment) [QSN62609.1]
CBM48+GH13
  JYK05_24560 [QSN65119.1]
  JYK05_14395 (GlgB) [QSN63427.1]
  JYK05_14385 (TreZ) [QSN63425.1]
  JYK05_14390 (GlgX) [QSN63426.1]
  JYK05_05725 (GlgX) [QSN62376.1]
CBM50
  JYK05_08820 [QSN62693.1]
  JYK05_07210 [QSN62667.1]
  JYK05_02085 [QSN61731.1]